A KEGG organism pathway
Organism: Azospirillum humicireducens (Prokaryotes > Bacteria > Alphaproteobacteria > Azospirillum)
Derived from the reference map by orthology, which does not show that the pathway is active here.

Reactions:
L-Selenocysteine => L-Alanine + Hydrogen selenide. L-Selenocysteine + Reduced acceptor <=> Hydrogen selenide + L-Alanine + Acceptor (R03599, EC 4.4.1.16). Catalysed by cysteine desulfurase / selenocysteine lyase: A6A40_30190.
Selenate => Adenylyl selenate. ATP + Selenate <=> Diphosphate + Adenylyl selenate (R04929, EC 2.7.7.4). Catalysed by bifunctional enzyme CysN/CysC: cysC (A6A40_03165), A6A40_24240; sulfate adenylyltransferase subunit 2: A6A40_03170, A6A40_24235.
L-Selenocysteine => L-Selenocystathionine. O-Phosphorylhomoserine + L-Selenocysteine <=> L-Selenocystathionine + Orthophosphate (R04944, EC 2.5.1.48). Catalysed by cystathionine gamma-synthase: A6A40_29360.
L-Selenocystathionine => Selenohomocysteine. L-Selenocystathionine + H2O <=> Selenohomocysteine + Ammonia + Pyruvate (R04941, EC 4.4.1.13). Catalysed by cysteine-S-conjugate beta-lyase: metC (A6A40_06755).
Selenohomocysteine => L-Selenomethionine. Selenohomocysteine + 5-Methyltetrahydropteroyltri-L-glutamate <=> L-Selenomethionine + Tetrahydropteroyltri-L-glutamate (R09365, EC 2.1.1.13). Catalysed by 5-methyltetrahydrofolate--homocysteine methyltransferase: metH (A6A40_03125).
L-Selenomethionine => Selenomethionyl-tRNA(Met). ATP + L-Selenomethionine + tRNA(Met) <=> AMP + Diphosphate + Selenomethionyl-tRNA(Met) (R04773, EC 6.1.1.10). Catalysed by methionyl-tRNA synthetase: A6A40_07285.
L-Selenocysteine => L-Selenocystathionine. O-Succinyl-L-homoserine + L-Selenocysteine <=> L-Selenocystathionine + Succinate (R04946, EC 2.5.1.48). Catalysed by cystathionine gamma-synthase: A6A40_29360.
Selenite => Hydrogen selenide. Hydrogen selenide + 3 NADP+ + 3 H2O <=> Selenite + 3 NADPH + 5 H+ (R03596, EC 1.8.1.9). Catalysed by thioredoxin reductase (NADPH): trxB (A6A40_10610), A6A40_14540.
Methylselenic acid => Methaneselenol. 2 NADPH + 2 H+ + Methylselenic acid <=> 2 NADP+ + 2 H2O + Methaneselenol (R09372, EC 1.8.1.9). Catalysed by thioredoxin reductase (NADPH): trxB, A6A40_14540.

Compounds on the reference map, across all species:
Protein; L-Alanine; Hydrogen selenide; Dimethyl selenide; Selenophosphoric acid; L-Selenomethionine; Selenomethionyl-tRNA(Met); Selenite; Adenylyl selenate; L-Selenocysteine; Se-Methyl-L-selenocysteine; Se-Methylselenomethionine; gamma-Glutamyl-Se-methylselenocysteine; Selenate; Selenohomocysteine; L-Selenocystathionine; Methaneselenol; L-Seryl-tRNA(Sec); L-Selenocysteinyl-tRNA(Sec); O-Phosphoseryl-tRNA(Sec); Selenodiglutathione; Glutathioselenol; Trimethylselenonium; 1-Methylseleno-N-acetyl-D-galactosamine; Methylselenic acid; Methylselenopyruvate; Methylselenocysteine Se-oxide

Name of this pathway: Selenocompound metabolism - Azospirillum humicireducens
KEGG pathway ahu00450
Class: Metabolism > Metabolism of other amino acids
